Polyamine metabolism > spermidine biosynthesis
Magnolia biondii, MapMan bin assignment (PLAZA 5.0)

Identifier: 8.2
Parent bin: Polyamine metabolism
Child terms with annotated genes: Polyamine metabolism > spermidine biosynthesis > S-adenosyl methionine decarboxylase (2); Polyamine metabolism > spermidine biosynthesis > spermine synthase (1); Polyamine metabolism > spermidine biosynthesis > thermospermine synthase (2)

Polyamine metabolism > spermidine biosynthesis > S-adenosyl methionine decarboxylase (2):
MBI15_g38435_MAGBIO, MBI17_g12082_MAGBIO

Polyamine metabolism > spermidine biosynthesis > spermine synthase (1):
MBI07_g23929_MAGBIO

Polyamine metabolism > spermidine biosynthesis > thermospermine synthase (2):
- MBI13_g11357_MAGBIO
- MBI01_g45396_MAGBIO
